A KEGG organism pathway
Organism: Gossypium hirsutum (upland cotton) (Eukaryotes > Plants > Eudicots > Mallow family)
Derived from the reference map by orthology, which does not show that the pathway is active here.

Reaction sequence 1 (genes listed for only part of it)
(1) Geranylgeranyl diphosphate => Prephytoene diphosphate. 2 Geranylgeranyl diphosphate <=> Diphosphate + Prephytoene diphosphate (R02065, EC 2.5.1.32). Catalysed by 15-cis-phytoene synthase: 107899374, 107900428, 107914299, 107953940, 107959745, 107960922, 107963591, 121221084.
(2) Prephytoene diphosphate => 15-cis-Phytoene. Prephytoene diphosphate <=> Diphosphate + 15-cis-Phytoene (R04218, EC 2.5.1.32). Catalysed by 15-cis-phytoene synthase: 107899374, 107900428, 107914299, 107953940, 107959745, 107960922, 107963591, 121221084.
(3) 15-cis-Phytoene => 15,9'-dicis-Phytofluene. 15-cis-Phytoene + Plastoquinone <=> 15,9'-dicis-Phytofluene + Plastoquinol (R09653, EC 1.3.5.5). Catalysed by 15-cis-phytoene desaturase: 107902032, 107914777.
(4) 15,9'-dicis-Phytofluene => 9,15,9'-tricis-zeta-Carotene. 15,9'-dicis-Phytofluene + Plastoquinone <=> 9,15,9'-tricis-zeta-Carotene + Plastoquinol (R09654, EC 1.3.5.5). Catalysed by 15-cis-phytoene desaturase: 107902032, 107914777.
(5) 9,15,9'-tricis-zeta-Carotene <=> 9,9'-dicis-zeta-Carotene (R09655, EC 5.2.1.12). Catalysed by zeta-carotene isomerase: 107910439, 107951527.
(6) 9,9'-dicis-zeta-Carotene => 7,9,9'-tricis-Neurosporene. 9,9'-dicis-zeta-Carotene + Quinone <=> 7,9,9'-tricis-Neurosporene + Hydroquinone (R09656, EC 1.3.5.6). Catalysed by zeta-carotene desaturase: 107888796, 107893220, 107920020, 107945977.
(7) 7,9,9'-tricis-Neurosporene => 7,9,7',9'-tetracis-Lycopene. 7,9,9'-tricis-Neurosporene + Quinone <=> 7,9,7',9'-tetracis-Lycopene + Hydroquinone (R09658, EC 1.3.5.6). Catalysed by zeta-carotene desaturase: 107888796, 107893220, 107920020, 107945977.
(8) 7,9,7',9'-tetracis-Lycopene <=> Lycopene (R07512, EC 5.2.1.13). Catalysed by prolycopene isomerase: 107922266, 107940426.
(9) From the product of step 2: 15-cis-Phytoene => all-trans-Phytofluene. Reaction R09692. No gene is listed for this step.
(10) all-trans-Phytofluene => all-trans-zeta-Carotene. all-trans-Phytofluene + Acceptor <=> all-trans-zeta-Carotene + Reduced acceptor (R04787, EC 1.3.5.5). Catalysed by 15-cis-phytoene desaturase: 107902032, 107914777.
(11) all-trans-zeta-Carotene => all-trans-Neurosporene. all-trans-zeta-Carotene + Reduced acceptor + Oxygen <=> all-trans-Neurosporene + 2 H2O + Acceptor (R04798, EC 1.3.5.6). Catalysed by zeta-carotene desaturase: 107888796, 107893220, 107920020, 107945977.
(12) all-trans-Neurosporene => Lycopene. all-trans-Neurosporene + Reduced acceptor + Oxygen <=> Lycopene + Acceptor + 2 H2O (R04800, EC 1.3.5.6). Catalysed by zeta-carotene desaturase: 107888796, 107893220, 107920020, 107945977.

Reaction sequence 2
(1) 9'-cis-Neoxanthin => Xanthoxin. 9'-cis-Neoxanthin + Oxygen <=> Xanthoxin + C25-Allenic-apo-aldehyde (R06952, EC 1.13.11.51). Catalysed by 9-cis-epoxycarotenoid dioxygenase: 107890583, 107901883, 107905887, 107909170, 107912930, 107913606, 107914792, 107918579, 107928268, 107936154, 107936185, 107942317, 107942497, 107946820, 107947364.
(2) New starting compound: 9-cis-Violaxanthin => Xanthoxin. 9-cis-Violaxanthin + Oxygen <=> Xanthoxin + C25-Epoxy-apo-aldehyde (R06953, EC 1.13.11.51). Catalysed by 9-cis-epoxycarotenoid dioxygenase: 107890583, 107901883, 107905887, 107909170, 107912930, 107913606, 107914792, 107918579, 107928268, 107936154, 107936185, 107942317, 107942497, 107946820, 107947364.
(3) Xanthoxin => Abscisic aldehyde. Xanthoxin + NAD+ <=> Abscisic aldehyde + NADH + H+ (R06954, EC 1.1.1.288). Catalysed by xanthoxin dehydrogenase: 107920536, 107933310.
(4) Abscisic aldehyde => Abscisate. Abscisic aldehyde + H2O + Oxygen <=> Abscisate + Hydrogen peroxide (R06957, EC 1.2.3.14). Catalysed by abscisic-aldehyde oxidase: 107901939, 107944539, 107954237, 107959240, 121229283.

Reaction sequence 3
(1) Lycopene <=> delta-Carotene (R06963, EC 5.5.1.18). Catalysed by lycopene epsilon-cyclase: 107907128, 107932206, 107937734, 107944259.
(2) delta-Carotene <=> alpha-Carotene (R06962, EC 5.5.1.19). Catalysed by lycopene beta-cyclase: 107935548, 107954454.
(3) alpha-Carotene => Zeinoxanthin. alpha-Carotene + 2 Reduced ferredoxin + H+ + Oxygen <=> Zeinoxanthin + 2 Oxidized ferredoxin + H2O (R07530, EC 1.14.15.24). Catalysed by beta-carotene 3-hydroxylase: 107890752, 107930284, 107947054, 107947686, 107948080, 121211198.
(4) Zeinoxanthin => Lutein. Zeinoxanthin + [Reduced NADPH---hemoprotein reductase] + Oxygen <=> Lutein + [Oxidized NADPH---hemoprotein reductase] + H2O (R07531, EC 1.14.14.158). Catalysed by carotenoid epsilon hydroxylase: 121209533, 121223568.

Reaction sequence 4
(1) Violaxanthin => Antheraxanthin. Violaxanthin + Ascorbate <=> Antheraxanthin + Dehydroascorbate + H2O (R07178, EC 1.23.5.1). Catalysed by violaxanthin de-epoxidase: 107892463, 107961898.
(2) Antheraxanthin => Zeaxanthin. Antheraxanthin + Ascorbate <=> Zeaxanthin + Dehydroascorbate + H2O (R07179, EC 1.23.5.1). Catalysed by violaxanthin de-epoxidase: 107892463, 107961898.
(3) Zeaxanthin => Antheraxanthin. Zeaxanthin + 2 Reduced ferredoxin + 2 H+ + Oxygen <=> Antheraxanthin + 2 Oxidized ferredoxin + H2O (R06946, EC 1.14.15.21). Catalysed by zeaxanthin epoxidase: 107897837, 107913245.
(4) Antheraxanthin => Violaxanthin. Antheraxanthin + 2 Reduced ferredoxin + 2 H+ + Oxygen <=> Violaxanthin + 2 Oxidized ferredoxin + H2O (R06947, EC 1.14.15.21). Catalysed by zeaxanthin epoxidase: 107897837, 107913245.

Reaction sequence 5
(1) Lycopene <=> gamma-Carotene (R05341, EC 5.5.1.19). Catalysed by lycopene beta-cyclase: 107935548, 107954454.
(2) gamma-Carotene <=> beta-Carotene (R03824, EC 5.5.1.19). Catalysed by lycopene beta-cyclase: 107935548, 107954454.
(3) beta-Carotene => beta-Cryptoxanthin. beta-Carotene + 2 Reduced ferredoxin + H+ + Oxygen <=> beta-Cryptoxanthin + 2 Oxidized ferredoxin + H2O (R07558, EC 1.14.15.24). Catalysed by beta-carotene 3-hydroxylase: 107890752, 107930284, 107947054, 107947686, 107948080, 121211198.
(4) beta-Cryptoxanthin => Zeaxanthin. beta-Cryptoxanthin + 2 Reduced ferredoxin + H+ + Oxygen <=> Zeaxanthin + 2 Oxidized ferredoxin + H2O (R07559, EC 1.14.15.24). Catalysed by beta-carotene 3-hydroxylase: 107890752, 107930284, 107947054, 107947686, 107948080, 121211198.

Further reactions
  Canthaxanthin => Phoenicoxanthin. Canthaxanthin + 2 Reduced ferredoxin + H+ + Oxygen <=> Phoenicoxanthin + 2 Oxidized ferredoxin + H2O (R07568, EC 1.14.15.24). Catalysed by beta-carotene 3-hydroxylase: 107890752, 107930284, 107947054, 107947686, 107948080, 121211198.
  Phoenicoxanthin => Astaxanthin. Phoenicoxanthin + 2 Reduced ferredoxin + H+ + Oxygen <=> Astaxanthin + 2 Oxidized ferredoxin + H2O (R07572, EC 1.14.15.24). Catalysed by beta-carotene 3-hydroxylase: 107890752, 107930284, 107947054, 107947686, 107948080, 121211198.
  Prephytoene diphosphate => 15-cis-Phytoene. Prephytoene diphosphate <=> all-trans-Phytoene + Diphosphate (R07270, EC 2.5.1.32). Catalysed by 15-cis-phytoene synthase: 107899374, 107900428, 107914299, 107953940, 107959745, 107960922, 107963591, 121221084.
  15-cis-Phytoene => all-trans-Phytofluene. all-trans-Phytoene + Acceptor <=> all-trans-Phytofluene + Reduced acceptor (R04786, EC 1.3.5.5). Catalysed by 15-cis-phytoene desaturase: 107902032, 107914777.
  all-trans-Neurosporene <=> beta-Zeacarotene (R04801, EC 5.5.1.19). Catalysed by lycopene beta-cyclase: 107935548, 107954454.
  beta-Zeacarotene <=> 7,8-Dihydro-beta-carotene (R07856, EC 5.5.1.19). Catalysed by lycopene beta-cyclase: 107935548, 107954454.
  Abscisate => 8'-Hydroxyabscisate. Abscisate + [Reduced NADPH---hemoprotein reductase] + Oxygen <=> 8'-Hydroxyabscisate + [Oxidized NADPH---hemoprotein reductase] + H2O (R07202, EC 1.14.14.137). Catalysed by (+)-abscisic acid 8'-hydroxylase: 107885978, 107894265, 107900693, 107905568, 107908906, 107929452, 107933465, 107935002, 107937468, 107946838, 107950138, 107954095, 107958119, 121212207.
  delta-Carotene <=> epsilon-Carotene (R07840, EC 5.5.1.18). Catalysed by lycopene epsilon-cyclase: 107907128, 107932206, 107937734, 107944259.
  alpha-Carotene => alpha-Cryptoxanthin. alpha-Carotene + [Reduced NADPH---hemoprotein reductase] + Oxygen <=> alpha-Cryptoxanthin + [Oxidized NADPH---hemoprotein reductase] + H2O (R07850, EC 1.14.14.158). Catalysed by carotenoid epsilon hydroxylase: 121209533, 121223568.
  alpha-Cryptoxanthin => Lutein. alpha-Cryptoxanthin + 2 Reduced ferredoxin + H+ + Oxygen <=> Lutein + 2 Oxidized ferredoxin + H2O (R07851, EC 1.14.15.24). Catalysed by beta-carotene 3-hydroxylase: 107890752, 107930284, 107947054, 107947686, 107948080, 121211198.
  beta-Carotene <=> 9-cis-beta-Carotene (R10282, EC 5.2.1.14). Catalysed by beta-carotene isomerase: 107941648, 107955483.
  9-cis-beta-Carotene => 9-cis-10'-Apo-beta-carotenal. 9-cis-beta-Carotene + Oxygen <=> 9-cis-10'-Apo-beta-carotenal + beta-Ionone (R10557, EC 1.13.11.68). Catalysed by 9-cis-beta-carotene 9',10'-cleaving dioxygenase: 107923980, 107945551.
  9-cis-10'-Apo-beta-carotenal => Carlactone. 9-cis-10'-Apo-beta-carotenal + 2 Oxygen <=> Carlactone + (2E,4E,6E)-7-Hydroxy-4-methylhepta-2,4,6-trienal (R10558, EC 1.13.11.69). Catalysed by carlactone synthase / all-trans-10'-apo-beta-carotenal 13,14-cleaving dioxygenase: 107897099, 107900521, 107901528, 107953845.
  Carlactone <=> (11R)-Carlactonoic acid (R13560). Catalysed by carlactone C-19 oxidase: 107958867.
  Echinenone => 3'-Hydroxyechinenone. Echinenone + 2 Reduced ferredoxin + H+ + Oxygen <=> 3'-Hydroxyechinenone + 2 Oxidized ferredoxin + H2O (R07561, EC 1.14.15.24). Catalysed by beta-carotene 3-hydroxylase: 107890752, 107930284, 107947054, 107947686, 107948080, 121211198.
  3'-Hydroxyechinenone => Adonixanthin. 3'-Hydroxyechinenone + 2 Reduced ferredoxin + H+ + Oxygen <=> Adonixanthin + 2 Oxidized ferredoxin + H2O (R07569, EC 1.14.15.24). Catalysed by beta-carotene 3-hydroxylase: 107890752, 107930284, 107947054, 107947686, 107948080, 121211198.
  Echinenone => 3-Hydroxyechinenone. Echinenone + 2 Reduced ferredoxin + H+ + Oxygen <=> 3-Hydroxyechinenone + 2 Oxidized ferredoxin + H2O (R07562, EC 1.14.15.24). Catalysed by beta-carotene 3-hydroxylase: 107890752, 107930284, 107947054, 107947686, 107948080, 121211198.
  3-Hydroxyechinenone => Adonixanthin. 3-Hydroxyechinenone + 2 Reduced ferredoxin + H+ + Oxygen <=> Adonixanthin + 2 Oxidized ferredoxin + H2O (R07570, EC 1.14.15.24). Catalysed by beta-carotene 3-hydroxylase: 107890752, 107930284, 107947054, 107947686, 107948080, 121211198.
  Violaxanthin <=> Capsorubin (R07320, EC 5.3.99.8). Catalysed by capsanthin/capsorubin synthase: 107889184, 107892904.
  Antheraxanthin <=> Capsanthin (R07321, EC 5.3.99.8). Catalysed by capsanthin/capsorubin synthase: 107889184, 107892904.

Name of this pathway: Carotenoid biosynthesis - Gossypium hirsutum (upland cotton)
KEGG pathway ghi00906
Class: Metabolism > Metabolism of terpenoids and polyketides

Modules complete in this genome
  Abscisic acid biosynthesis, plants, 9'-cis-neoxanthin/9-cis-violaxanthin => abscisic acid (M00372)
  Lycopene biosynthesis, geranylgeranyl-PP => lycopene (M00097)
  Lutein biosynthesis, plants, lycopene => lutein (M01040)
  Xanthophyll cycle (M01046)
  Zeaxanthin biosynthesis, lycopene => beta-carotene => zeaxanthin (M01045)
